# Lipid metabolism > lipid trafficking > endoplasmic reticulum-plastid lipid transfer > phospholipid transverse translocation > ALA-ALIS flippase complex > P4-type ATPase component ALA

Organism: Cucumis sativus L.
Source: MapMan bin assignment (PLAZA 5.0)

Genes assigned to this bin (10):
- CsaV3_1G006380
- CsaV3_1G006390
- CsaV3_2G010880
- CsaV3_4G027210
- CsaV3_5G032080
- CsaV3_5G033790
- CsaV3_6G004500
- CsaV3_6G004510
- CsaV3_7G005820
- CsaV3_7G034680

Identifier: 5.8.2.1.1.1
Parent bin: Lipid metabolism > lipid trafficking > endoplasmic reticulum-plastid lipid transfer > phospholipid transverse translocation > ALA-ALIS flippase complex
